L-leucine biosynthesis in Agrococcus casei LMG 22410

Class: Amino-acid biosynthesis. Proteins placed by automatic annotation (unreviewed entries).

Sub-pathway: L-leucine from 3-methyl-2-oxobutanoate
Step 1 of 4: 2-isopropylmalate synthase (EC 2.3.3.13). Genes: leuA (CZ674_08805, A0A1R4G5A7)
  3-methyl-2-oxobutanoate + acetyl-CoA + H2O = (2S)-2-isopropylmalate + CoA + H(+) [RHEA:21524]
Step 2 of 4: 3-isopropylmalate dehydratase (EC 4.2.1.33). Genes: leuD (CZ674_13640, A0A1R4GP60), leuC (CZ674_13635, A0A1R4GPF4)
  (2R,3S)-3-isopropylmalate = (2S)-2-isopropylmalate [RHEA:32287]
Step 4 of 4: branched-chain-amino-acid transaminase (EC 2.6.1.42). Genes: CZ674_10600 (A0A1R4GBT1)
  L-leucine + 2-oxoglutarate = 4-methyl-2-oxopentanoate + L-glutamate [RHEA:18321]
  L-valine + 2-oxoglutarate = 3-methyl-2-oxobutanoate + L-glutamate [RHEA:24813]
  L-isoleucine + 2-oxoglutarate = (S)-3-methyl-2-oxopentanoate + L-glutamate [RHEA:24801]
